One subsystem of AGORA2 Bacillus licheniformis HRBL 15TDI7, a genome-scale metabolic model of Bacillus licheniformis HRBL 15TDI7, version 2.01: 144 reactions and 15 genes (part 2 of 2).

76. 12-methyl-tridecanoyl-ACPmalonyl-[acyl-carrier-protein] C-acyltransferase (decarboxylating), EC 2.3.1.41
   12-methyl-tridecanoyl-ACP + proton + Malonyl-[acyl-carrier protein] => 14-methyl-3-oxo-pentadecanoyl-ACP + acyl carrier protein + Carbon dioxide  (cytosol)
   Genes: Bacillus_licheniformis_HRBL_15TDI7__.RAST.CDS.1245 and Bacillus_licheniformis_HRBL_15TDI7__.RAST.CDS.1246

77. 14-methyl-3-oxo-pentadecanoyl-ACPNADP+ oxidoreductase, EC 1.1.1.100
   14-methyl-3-oxo-pentadecanoyl-ACP + proton + Nicotinamide adenine dinucleotide phosphate - reduced <=> 14-methyl-3-hydroxy-pentadecanoyl-ACP + Nicotinamide adenine dinucleotide phosphate  (cytosol)
   Genes: Bacillus_licheniformis_HRBL_15TDI7__.RAST.CDS.3769 or Bacillus_licheniformis_HRBL_15TDI7__.RAST.CDS.3349 or Bacillus_licheniformis_HRBL_15TDI7__.RAST.CDS.1755

78. 12-methyl-trans-tridec-2-enoyl-ACPNAD+ oxidoreductase (A-specific), EC 1.3.1.9
   12-methyl-trans-tridec-2-enoyl-ACP + proton + Nicotinamide adenine dinucleotide - reduced => 12-methyl-tridecanoyl-ACP + Nicotinamide adenine dinucleotide  (cytosol)
   Genes: Bacillus_licheniformis_HRBL_15TDI7__.RAST.CDS.1294

79. enoyl-[acyl-carrier-protein] reductase (NADH) (n-C14:0), EC 1.3.1.9
   proton + Nicotinamide adenine dinucleotide - reduced + trans-Tetradec-2-enoyl-[acyl-carrier protein] => Myristoyl-ACP (n-C14:0ACP) + Nicotinamide adenine dinucleotide  (cytosol)
   Genes: Bacillus_licheniformis_HRBL_15TDI7__.RAST.CDS.1294

80. 3-oxoacyl-[acyl-carrier-protein] synthase (n-C16:0), EC 2.3.1.41
   proton + Malonyl-[acyl-carrier protein] + Myristoyl-ACP (n-C14:0ACP) => 3-Oxohexadecanoyl-[acyl-carrier protein] + acyl carrier protein + Carbon dioxide  (cytosol)
   Genes: Bacillus_licheniformis_HRBL_15TDI7__.RAST.CDS.1246 and Bacillus_licheniformis_HRBL_15TDI7__.RAST.CDS.1245

81. 3-oxoacyl-[acyl-carrier-protein] reductase (n-C16:0), EC 1.1.1.100
   3-Oxohexadecanoyl-[acyl-carrier protein] + proton + Nicotinamide adenine dinucleotide phosphate - reduced <=> R-3-hydroxypalmitoyl-[acyl-carrier protein] + Nicotinamide adenine dinucleotide phosphate  (cytosol)
   Genes: Bacillus_licheniformis_HRBL_15TDI7__.RAST.CDS.3769 or Bacillus_licheniformis_HRBL_15TDI7__.RAST.CDS.1755 or Bacillus_licheniformis_HRBL_15TDI7__.RAST.CDS.3349

82. enoyl-[acyl-carrier-protein] reductase (NADPH) (n-C14:0), EC 1.3.1.10
   proton + Nicotinamide adenine dinucleotide phosphate - reduced + trans-Tetradec-2-enoyl-[acyl-carrier protein] => Myristoyl-ACP (n-C14:0ACP) + Nicotinamide adenine dinucleotide phosphate  (cytosol)
   Genes: Bacillus_licheniformis_HRBL_15TDI7__.RAST.CDS.893

83. 14mtpentdec2eACP[c][e]:nad[c]P+ oxidoreductase (A-specific), EC 1.3.1.10
   14-methyl-trans-pentadec-2-enoyl-ACP + proton + Nicotinamide adenine dinucleotide phosphate - reduced => 14-methyl-pentadecanoyl-ACP + Nicotinamide adenine dinucleotide phosphate  (cytosol)
   Genes: Bacillus_licheniformis_HRBL_15TDI7__.RAST.CDS.893

84. 14-methyl-trans-pentadec-2-enoyl-ACPNAD+ oxidoreductase (A-specific), EC 1.3.1.9
   14-methyl-trans-pentadec-2-enoyl-ACP + proton + Nicotinamide adenine dinucleotide - reduced => 14-methyl-pentadecanoyl-ACP + Nicotinamide adenine dinucleotide  (cytosol)
   Genes: Bacillus_licheniformis_HRBL_15TDI7__.RAST.CDS.1294

85. enoyl-[acyl-carrier-protein] reductase (NADH) (n-C16:0), EC 1.3.1.9
   proton + Nicotinamide adenine dinucleotide - reduced + trans-Hexadec-2-enoyl-[acyl-carrier protein] => Nicotinamide adenine dinucleotide + Palmitoyl-ACP (n-C16:0ACP)  (cytosol)
   Genes: Bacillus_licheniformis_HRBL_15TDI7__.RAST.CDS.1294

86. 3-oxoacyl-[acyl-carrier-protein] synthase (n-C18:0), EC 2.3.1.41
   proton + Malonyl-[acyl-carrier protein] + Palmitoyl-ACP (n-C16:0ACP) => 3-Oxooctadecanoyl-[acyl-carrier protein] + acyl carrier protein + Carbon dioxide  (cytosol)
   Genes: Bacillus_licheniformis_HRBL_15TDI7__.RAST.CDS.1246 and Bacillus_licheniformis_HRBL_15TDI7__.RAST.CDS.1245

87. 3-oxoacyl-[acyl-carrier-protein] reductase (n-C18:0), EC 1.1.1.100
   3-Oxooctadecanoyl-[acyl-carrier protein] + proton + Nicotinamide adenine dinucleotide phosphate - reduced <=> (R)-3-Hydroxyoctadecanoyl-[acyl-carrier protein] + Nicotinamide adenine dinucleotide phosphate  (cytosol)
   Genes: Bacillus_licheniformis_HRBL_15TDI7__.RAST.CDS.3349 or Bacillus_licheniformis_HRBL_15TDI7__.RAST.CDS.1755 or Bacillus_licheniformis_HRBL_15TDI7__.RAST.CDS.3769

88. enoyl-[acyl-carrier-protein] reductase (NADPH) (n-C16:0), EC 1.3.1.10
   proton + Nicotinamide adenine dinucleotide phosphate - reduced + trans-Hexadec-2-enoyl-[acyl-carrier protein] => Nicotinamide adenine dinucleotide phosphate + Palmitoyl-ACP (n-C16:0ACP)  (cytosol)
   Genes: Bacillus_licheniformis_HRBL_15TDI7__.RAST.CDS.893

89. enoyl-[acyl-carrier-protein] reductase (NADH) (n-C18:0), EC 1.3.1.9
   proton + Nicotinamide adenine dinucleotide - reduced + trans-octadec-2-enoyl-[acyl-carrier protein] => Nicotinamide adenine dinucleotide + Octadecanoyl-ACP (n-C18:0ACP)  (cytosol)
   Genes: Bacillus_licheniformis_HRBL_15TDI7__.RAST.CDS.1294

90. enoyl-[acyl-carrier-protein] reductase (NADPH) (n-C18:0), EC 1.3.1.10
   proton + Nicotinamide adenine dinucleotide phosphate - reduced + trans-octadec-2-enoyl-[acyl-carrier protein] => Nicotinamide adenine dinucleotide phosphate + Octadecanoyl-ACP (n-C18:0ACP)  (cytosol)
   Genes: Bacillus_licheniformis_HRBL_15TDI7__.RAST.CDS.893

91. enoyl-[acyl-carrier-protein] reductase (NADH) (n-C4:0), EC 1.3.1.9
   But-2-enoyl-[acyl-carrier protein] + proton + Nicotinamide adenine dinucleotide - reduced => Butyryl-ACP (n-C4:0ACP) + Nicotinamide adenine dinucleotide  (cytosol)
   Genes: Bacillus_licheniformis_HRBL_15TDI7__.RAST.CDS.1294

92. 3-oxoacyl-[acyl-carrier-protein] synthase (n-C6:0), EC 2.3.1.41
   Butyryl-ACP (n-C4:0ACP) + proton + Malonyl-[acyl-carrier protein] => 3-Oxohexanoyl-[acyl-carrier protein] + acyl carrier protein + Carbon dioxide  (cytosol)
   Genes: Bacillus_licheniformis_HRBL_15TDI7__.RAST.CDS.1246 and Bacillus_licheniformis_HRBL_15TDI7__.RAST.CDS.1245

93. 3-oxoacyl-[acyl-carrier-protein] reductase (n-C6:0), EC 1.1.1.100
   3-Oxohexanoyl-[acyl-carrier protein] + proton + Nicotinamide adenine dinucleotide phosphate - reduced <=> (R)-3-Hydroxyhexanoyl-[acyl-carrier protein] + Nicotinamide adenine dinucleotide phosphate  (cytosol)
   Genes: Bacillus_licheniformis_HRBL_15TDI7__.RAST.CDS.1755 or Bacillus_licheniformis_HRBL_15TDI7__.RAST.CDS.3349 or Bacillus_licheniformis_HRBL_15TDI7__.RAST.CDS.3769

94. enoyl-[acyl-carrier-protein] reductase (NADPH) (n-C4:0), EC 1.3.1.10
   But-2-enoyl-[acyl-carrier protein] + proton + Nicotinamide adenine dinucleotide phosphate - reduced => Butyryl-ACP (n-C4:0ACP) + Nicotinamide adenine dinucleotide phosphate  (cytosol)
   Genes: Bacillus_licheniformis_HRBL_15TDI7__.RAST.CDS.893

95. 4mtpent2eACP[c][e]:nad[c]P+ oxidoreductase (A-specific), EC 1.3.1.10
   4-methyl-trans-pent-2-enoyl-ACP + proton + Nicotinamide adenine dinucleotide phosphate - reduced => 4-methyl-pentanoyl-ACP + Nicotinamide adenine dinucleotide phosphate  (cytosol)
   Genes: Bacillus_licheniformis_HRBL_15TDI7__.RAST.CDS.893

96. 4-methyl-pentanoyl-ACPmalonyl-[acyl-carrier-protein] C-acyltransferase (decarboxylating), EC 2.3.1.41
   4-methyl-pentanoyl-ACP + proton + Malonyl-[acyl-carrier protein] => 6-methyl-3-oxo-heptanoyl-ACP + acyl carrier protein + Carbon dioxide  (cytosol)
   Genes: Bacillus_licheniformis_HRBL_15TDI7__.RAST.CDS.1245 and Bacillus_licheniformis_HRBL_15TDI7__.RAST.CDS.1246

97. 6-methyl-3-oxo-heptanoyl-ACPNADP+ oxidoreductase, EC 1.1.1.100
   6-methyl-3-oxo-heptanoyl-ACP + proton + Nicotinamide adenine dinucleotide phosphate - reduced <=> 6-methyl-3-hydroxy-heptanoyl-ACP + Nicotinamide adenine dinucleotide phosphate  (cytosol)
   Genes: Bacillus_licheniformis_HRBL_15TDI7__.RAST.CDS.3349 or Bacillus_licheniformis_HRBL_15TDI7__.RAST.CDS.1755 or Bacillus_licheniformis_HRBL_15TDI7__.RAST.CDS.3769

98. 4-methyl-trans-pent-2-enoyl-ACPNAD+ oxidoreductase (A-specific), EC 1.3.1.9
   4-methyl-trans-pent-2-enoyl-ACP + proton + Nicotinamide adenine dinucleotide - reduced => 4-methyl-pentanoyl-ACP + Nicotinamide adenine dinucleotide  (cytosol)
   Genes: Bacillus_licheniformis_HRBL_15TDI7__.RAST.CDS.1294

99. enoyl-[acyl-carrier-protein] reductase (NADH) (n-C6:0), EC 1.3.1.9
   proton + Nicotinamide adenine dinucleotide - reduced + trans-Hex-2-enoyl-[acyl-carrier protein] => Hexanoyl-ACP (n-C6:0ACP) + Nicotinamide adenine dinucleotide  (cytosol)
   Genes: Bacillus_licheniformis_HRBL_15TDI7__.RAST.CDS.1294

100. 3-oxoacyl-[acyl-carrier-protein] synthase (n-C8:0), EC 2.3.1.41
   proton + Hexanoyl-ACP (n-C6:0ACP) + Malonyl-[acyl-carrier protein] => 3-Oxooctanoyl-[acyl-carrier protein] + acyl carrier protein + Carbon dioxide  (cytosol)
   Genes: Bacillus_licheniformis_HRBL_15TDI7__.RAST.CDS.1246 and Bacillus_licheniformis_HRBL_15TDI7__.RAST.CDS.1245

101. 3-oxoacyl-[acyl-carrier-protein] reductase (n-C8:0), EC 1.1.1.100
   3-Oxooctanoyl-[acyl-carrier protein] + proton + Nicotinamide adenine dinucleotide phosphate - reduced <=> (R)-3-Hydroxyoctanoyl-[acyl-carrier protein] + Nicotinamide adenine dinucleotide phosphate  (cytosol)
   Genes: Bacillus_licheniformis_HRBL_15TDI7__.RAST.CDS.3349 or Bacillus_licheniformis_HRBL_15TDI7__.RAST.CDS.1755 or Bacillus_licheniformis_HRBL_15TDI7__.RAST.CDS.3769

102. enoyl-[acyl-carrier-protein] reductase (NADPH) (n-C6:0), EC 1.3.1.10
   proton + Nicotinamide adenine dinucleotide phosphate - reduced + trans-Hex-2-enoyl-[acyl-carrier protein] => Hexanoyl-ACP (n-C6:0ACP) + Nicotinamide adenine dinucleotide phosphate  (cytosol)
   Genes: Bacillus_licheniformis_HRBL_15TDI7__.RAST.CDS.893

103. 6mthept2eACP[c][e]:nad[c]P+ oxidoreductase (A-specific), EC 1.3.1.10
   6-methyl-trans-hept-2-enoyl-ACP + proton + Nicotinamide adenine dinucleotide phosphate - reduced => 6-methyl-heptanoyl-ACP + Nicotinamide adenine dinucleotide phosphate  (cytosol)
   Genes: Bacillus_licheniformis_HRBL_15TDI7__.RAST.CDS.893

104. 6-methyl-heptanoyl-ACPmalonyl-[acyl-carrier-protein] C-acyltransferase (decarboxylating), EC 2.3.1.41
   6-methyl-heptanoyl-ACP + proton + Malonyl-[acyl-carrier protein] => 8-methyl-3-oxo-nonanoyl-ACP + acyl carrier protein + Carbon dioxide  (cytosol)
   Genes: Bacillus_licheniformis_HRBL_15TDI7__.RAST.CDS.1246 and Bacillus_licheniformis_HRBL_15TDI7__.RAST.CDS.1245

105. 8-methyl-3-oxo-nonanoyl-ACPNADP+ oxidoreductase, EC 1.1.1.100
   8-methyl-3-oxo-nonanoyl-ACP + proton + Nicotinamide adenine dinucleotide phosphate - reduced <=> 8-methyl-3-hydroxy-nonanoyl-ACP + Nicotinamide adenine dinucleotide phosphate  (cytosol)
   Genes: Bacillus_licheniformis_HRBL_15TDI7__.RAST.CDS.3769 or Bacillus_licheniformis_HRBL_15TDI7__.RAST.CDS.1755 or Bacillus_licheniformis_HRBL_15TDI7__.RAST.CDS.3349

106. 6-methyl-trans-hept-2-enoyl-ACPNAD+ oxidoreductase (A-specific), EC 1.3.1.9
   6-methyl-trans-hept-2-enoyl-ACP + proton + Nicotinamide adenine dinucleotide - reduced => 6-methyl-heptanoyl-ACP + Nicotinamide adenine dinucleotide  (cytosol)
   Genes: Bacillus_licheniformis_HRBL_15TDI7__.RAST.CDS.1294

107. enoyl-[acyl-carrier-protein] reductase (NADH) (n-C8:0), EC 1.3.1.9
   proton + Nicotinamide adenine dinucleotide - reduced + trans-Oct-2-enoyl-[acyl-carrier protein] => Nicotinamide adenine dinucleotide + Octanoyl-ACP (n-C8:0ACP)  (cytosol)
   Genes: Bacillus_licheniformis_HRBL_15TDI7__.RAST.CDS.1294

108. 3-oxoacyl-[acyl-carrier-protein] synthase (n-C10:0), EC 2.3.1.41
   proton + Malonyl-[acyl-carrier protein] + Octanoyl-ACP (n-C8:0ACP) => 3-Oxodecanoyl-[acyl-carrier protein] + acyl carrier protein + Carbon dioxide  (cytosol)
   Genes: Bacillus_licheniformis_HRBL_15TDI7__.RAST.CDS.1246 and Bacillus_licheniformis_HRBL_15TDI7__.RAST.CDS.1245

109. 3-oxoacyl-[acyl-carrier-protein] reductase (n-C10:0), EC 1.1.1.100
   3-Oxodecanoyl-[acyl-carrier protein] + proton + Nicotinamide adenine dinucleotide phosphate - reduced <=> (R)-3-Hydroxydecanoyl-[acyl-carrier protein] + Nicotinamide adenine dinucleotide phosphate  (cytosol)
   Genes: Bacillus_licheniformis_HRBL_15TDI7__.RAST.CDS.3769 or Bacillus_licheniformis_HRBL_15TDI7__.RAST.CDS.3349 or Bacillus_licheniformis_HRBL_15TDI7__.RAST.CDS.1755

110. enoyl-[acyl-carrier-protein] reductase (NADPH) (n-C8:0), EC 1.3.1.10
   proton + Nicotinamide adenine dinucleotide phosphate - reduced + trans-Oct-2-enoyl-[acyl-carrier protein] => Nicotinamide adenine dinucleotide phosphate + Octanoyl-ACP (n-C8:0ACP)  (cytosol)
   Genes: Bacillus_licheniformis_HRBL_15TDI7__.RAST.CDS.893

111. 8mtnon2eACP[c][e]:nad[c]P+ oxidoreductase (A-specific), EC 1.3.1.10
   8-methyl-trans-non-2-enoyl-ACP + proton + Nicotinamide adenine dinucleotide phosphate - reduced => 8-methyl-nonanoyl-ACP + Nicotinamide adenine dinucleotide phosphate  (cytosol)
   Genes: Bacillus_licheniformis_HRBL_15TDI7__.RAST.CDS.893

112. 8-methyl-nonanoyl-ACPmalonyl-[acyl-carrier-protein] C-acyltransferase (decarboxylating), EC 2.3.1.41
   8-methyl-nonanoyl-ACP + proton + Malonyl-[acyl-carrier protein] => 10-methyl-3-oxo-undecanoyl-ACP + acyl carrier protein + Carbon dioxide  (cytosol)
   Genes: Bacillus_licheniformis_HRBL_15TDI7__.RAST.CDS.1245 and Bacillus_licheniformis_HRBL_15TDI7__.RAST.CDS.1246

113. 10-methyl-3-oxo-undecanoyl-ACPNADP+ oxidoreductase, EC 1.1.1.100
   10-methyl-3-oxo-undecanoyl-ACP + proton + Nicotinamide adenine dinucleotide phosphate - reduced <=> 10-methyl-3-hydroxy-undecanoyl-ACP + Nicotinamide adenine dinucleotide phosphate  (cytosol)
   Genes: Bacillus_licheniformis_HRBL_15TDI7__.RAST.CDS.3769 or Bacillus_licheniformis_HRBL_15TDI7__.RAST.CDS.1755 or Bacillus_licheniformis_HRBL_15TDI7__.RAST.CDS.3349

114. 8-methyl-trans-non-2-enoyl-ACPNAD+ oxidoreductase (A-specific), EC 1.3.1.9
   8-methyl-trans-non-2-enoyl-ACP + proton + Nicotinamide adenine dinucleotide - reduced => 8-methyl-nonanoyl-ACP + Nicotinamide adenine dinucleotide  (cytosol)
   Genes: Bacillus_licheniformis_HRBL_15TDI7__.RAST.CDS.1294

115. 3-hydroxyacyl-CoA dehydratase (3-hydroxyisobutyryl-CoA), EC 4.2.1.17
   2-Methylprop-2-enoyl-CoA + Water => (S)-3-Hydroxyisobutyryl-CoA  (cytosol)
   Genes: Bacillus_licheniformis_HRBL_15TDI7__.RAST.CDS.3264

116. 2-Methylprop-2-enoyl-CoA (2-Methylbut-2-enoyl-CoA), EC 4.2.1.17
   2-methylcrotonoyl-CoA(4-) + Water <=> (2S,3S)-3-hydroxy-2-methylbutanoyl-CoA(4-)  (cytosol)
   Genes: Bacillus_licheniformis_HRBL_15TDI7__.RAST.CDS.3264 or Bacillus_licheniformis_HRBL_15TDI7__.RAST.CDS.3735

117. 3-hydroxyacyl-CoA dehydrogenase (2-Methylacetoacetyl-CoA), EC 1.1.1.35
   (2S,3S)-3-hydroxy-2-methylbutanoyl-CoA(4-) + Nicotinamide adenine dinucleotide <=> 2-methylacetoacetyl-CoA(4-) + proton + Nicotinamide adenine dinucleotide - reduced  (cytosol)
   Genes: Bacillus_licheniformis_HRBL_15TDI7__.RAST.CDS.3735 and Bacillus_licheniformis_HRBL_15TDI7__.RAST.CDS.3735

118. Fatty-Acid- Coenzyme A Ligase (Tetradecanoate), EC 6.2.1.3
   ATP + Coenzyme A + tetradecanoate (n-C14:0) => AMP + Diphosphate + Tetradecanoyl-CoA (n-C14:0CoA)  (cytosol)
   Genes: Bacillus_licheniformis_HRBL_15TDI7__.RAST.CDS.1120 or Bacillus_licheniformis_HRBL_15TDI7__.RAST.CDS.3266 or Bacillus_licheniformis_HRBL_15TDI7__.RAST.CDS.1169 or Bacillus_licheniformis_HRBL_15TDI7__.RAST.CDS.2118 or Bacillus_licheniformis_HRBL_15TDI7__.RAST.CDS.290

119. C160 Fatty Acid Activation, EC 6.2.1.3
   ATP + Coenzyme A + Hexadecanoate (n-C16:0) => AMP + Palmitoyl-CoA (n-C16:0CoA) + Diphosphate  (cytosol)
   Genes: (Bacillus_licheniformis_HRBL_15TDI7__.RAST.CDS.1169 or Bacillus_licheniformis_HRBL_15TDI7__.RAST.CDS.3266 or Bacillus_licheniformis_HRBL_15TDI7__.RAST.CDS.1120 or Bacillus_licheniformis_HRBL_15TDI7__.RAST.CDS.290 or Bacillus_licheniformis_HRBL_15TDI7__.RAST.CDS.2118) or (Bacillus_licheniformis_HRBL_15TDI7__.RAST.CDS.2118 or Bacillus_licheniformis_HRBL_15TDI7__.RAST.CDS.2112)

120. Fatty-Acid- Coenzyme A Ligase (Hexadecenoate)
   ATP + Coenzyme A + Hexadecenoate (n-C16:1) <=> AMP + Hexadecenoyl-CoA (n-C16:1CoA) + Diphosphate  (cytosol)
   Genes: Bacillus_licheniformis_HRBL_15TDI7__.RAST.CDS.1120 or Bacillus_licheniformis_HRBL_15TDI7__.RAST.CDS.3266 or Bacillus_licheniformis_HRBL_15TDI7__.RAST.CDS.1169 or Bacillus_licheniformis_HRBL_15TDI7__.RAST.CDS.2118 or Bacillus_licheniformis_HRBL_15TDI7__.RAST.CDS.290

121. C180 Fatty Acid Activation, EC 6.2.1.3
   ATP + Coenzyme A + octadecanoate (n-C18:0) => AMP + Diphosphate + Stearoyl-CoA (n-C18:0CoA)  (cytosol)
   Genes: Bacillus_licheniformis_HRBL_15TDI7__.RAST.CDS.3266 or Bacillus_licheniformis_HRBL_15TDI7__.RAST.CDS.1169 or Bacillus_licheniformis_HRBL_15TDI7__.RAST.CDS.1120 or Bacillus_licheniformis_HRBL_15TDI7__.RAST.CDS.290 or Bacillus_licheniformis_HRBL_15TDI7__.RAST.CDS.2118

122. C181 Fatty Acid Activation, EC 6.2.1.3
   ATP + Coenzyme A + octadecenoate (n-C18:1) => AMP + Octadecenoyl-CoA (n-C18:1CoA) + Diphosphate  (cytosol)
   Genes: Bacillus_licheniformis_HRBL_15TDI7__.RAST.CDS.290 or Bacillus_licheniformis_HRBL_15TDI7__.RAST.CDS.2118 or Bacillus_licheniformis_HRBL_15TDI7__.RAST.CDS.3266 or Bacillus_licheniformis_HRBL_15TDI7__.RAST.CDS.1120 or Bacillus_licheniformis_HRBL_15TDI7__.RAST.CDS.1169

123. fatty-acid--CoA ligase (ANTEISO15), EC 6.2.1.3
   ATP + Coenzyme A + Fatty acid (Anteiso-C15:0) <=> fa4coa,Anteiso-C15:0 CoA Anteisopentadecanoyl-CoA + AMP + Diphosphate  (cytosol)
   Genes: Bacillus_licheniformis_HRBL_15TDI7__.RAST.CDS.2118 or Bacillus_licheniformis_HRBL_15TDI7__.RAST.CDS.290 or Bacillus_licheniformis_HRBL_15TDI7__.RAST.CDS.3266 or Bacillus_licheniformis_HRBL_15TDI7__.RAST.CDS.1169 or Bacillus_licheniformis_HRBL_15TDI7__.RAST.CDS.1120

124. fatty-acid--CoA ligase (ANTEISO17), EC 6.2.1.3
   ATP + Coenzyme A + Fatty acid (Anteiso-C17:0) <=> fa12coa,Anteiso-C17:0 CoA Anteisoheptadecanoyl-CoA + AMP + Diphosphate  (cytosol)
   Genes: Bacillus_licheniformis_HRBL_15TDI7__.RAST.CDS.2118 or Bacillus_licheniformis_HRBL_15TDI7__.RAST.CDS.290 or Bacillus_licheniformis_HRBL_15TDI7__.RAST.CDS.1120 or Bacillus_licheniformis_HRBL_15TDI7__.RAST.CDS.3266 or Bacillus_licheniformis_HRBL_15TDI7__.RAST.CDS.1169

125. fatty-acid--CoA ligase (ISO14), EC 6.2.1.3
   ATP + Coenzyme A + Fatty acid (Iso-C14:0) <=> AMP + fa1coa,Iso-C14:0 CoA Isotetradecanoyl-CoA + Diphosphate  (cytosol)
   Genes: Bacillus_licheniformis_HRBL_15TDI7__.RAST.CDS.2118 or Bacillus_licheniformis_HRBL_15TDI7__.RAST.CDS.290 or Bacillus_licheniformis_HRBL_15TDI7__.RAST.CDS.1169 or Bacillus_licheniformis_HRBL_15TDI7__.RAST.CDS.3266 or Bacillus_licheniformis_HRBL_15TDI7__.RAST.CDS.1120

126. fatty-acid--CoA ligase (ISO15), EC 6.2.1.3
   ATP + Coenzyme A + Fatty acid (Iso-C15:0) <=> AMP + fa3coa,Iso-C15:0 CoA Isopentadecanoyl-CoA + Diphosphate  (cytosol)
   Genes: Bacillus_licheniformis_HRBL_15TDI7__.RAST.CDS.3266 or Bacillus_licheniformis_HRBL_15TDI7__.RAST.CDS.1169 or Bacillus_licheniformis_HRBL_15TDI7__.RAST.CDS.1120 or Bacillus_licheniformis_HRBL_15TDI7__.RAST.CDS.2118 or Bacillus_licheniformis_HRBL_15TDI7__.RAST.CDS.290

127. fatty-acid--CoA ligase (ISO16), EC 6.2.1.3
   ATP + Coenzyme A + Fatty acid (iso-C16:0) <=> AMP + fa6coa,Iso-C16:0 CoA Isohexadecanoyl-CoA + Diphosphate  (cytosol)
   Genes: Bacillus_licheniformis_HRBL_15TDI7__.RAST.CDS.1169 or Bacillus_licheniformis_HRBL_15TDI7__.RAST.CDS.3266 or Bacillus_licheniformis_HRBL_15TDI7__.RAST.CDS.1120 or Bacillus_licheniformis_HRBL_15TDI7__.RAST.CDS.2118 or Bacillus_licheniformis_HRBL_15TDI7__.RAST.CDS.290

128. fatty-acid--CoA ligase (ISO17), EC 6.2.1.3
   ATP + Coenzyme A + Fatty acid (Iso-C17:0) <=> AMP + fa11coa, Iso-C17:0 CoA Isoheptadecanoyl-CoA + Diphosphate  (cytosol)
   Genes: Bacillus_licheniformis_HRBL_15TDI7__.RAST.CDS.3266 or Bacillus_licheniformis_HRBL_15TDI7__.RAST.CDS.1120 or Bacillus_licheniformis_HRBL_15TDI7__.RAST.CDS.1169 or Bacillus_licheniformis_HRBL_15TDI7__.RAST.CDS.290 or Bacillus_licheniformis_HRBL_15TDI7__.RAST.CDS.2118

129. 3-hydroxyacyl-CoA dehydrogenase (acetoacetyl-CoA), EC 1.1.1.35
   Acetoacetyl-CoA + proton + Nicotinamide adenine dinucleotide - reduced <=> (S)-3-hydroxybutanoyl-CoA(4-) + Nicotinamide adenine dinucleotide  (cytosol)
   Genes: Bacillus_licheniformis_HRBL_15TDI7__.RAST.CDS.3735 and Bacillus_licheniformis_HRBL_15TDI7__.RAST.CDS.3735

130. 3-hydroxyacyl-CoA dehydratase (3-hydroxybutanoyl-CoA), EC 4.2.1.17
   (S)-3-hydroxybutanoyl-CoA(4-) <=> crotonoyl-CoA(4-) + Water  (cytosol)
   Genes: Bacillus_licheniformis_HRBL_15TDI7__.RAST.CDS.3264

131. 3-hydroxyacyl-CoA dehydrogenase (3-oxohexanoyl-CoA), EC 1.1.1.35
   3-Oxohexanoyl-CoA + proton + Nicotinamide adenine dinucleotide - reduced <=> (S)-3-Hydroxyhexanoyl-CoA + Nicotinamide adenine dinucleotide  (cytosol)
   Genes: Bacillus_licheniformis_HRBL_15TDI7__.RAST.CDS.3735 and Bacillus_licheniformis_HRBL_15TDI7__.RAST.CDS.3735

132. 3-hydroxyacyl-CoA dehydrogenase (3-oxooctanoyl-CoA), EC 1.1.1.35
   3-Oxooctanoyl-CoA + proton + Nicotinamide adenine dinucleotide - reduced <=> (S)-3-Hydroxyoctanoyl-CoA + Nicotinamide adenine dinucleotide  (cytosol)
   Genes: Bacillus_licheniformis_HRBL_15TDI7__.RAST.CDS.3735 and Bacillus_licheniformis_HRBL_15TDI7__.RAST.CDS.3735

133. 3-hydroxyacyl-CoA dehydratase (3-hydroxyoctanoyl-CoA), EC 4.2.1.17
   (S)-3-Hydroxyoctanoyl-CoA <=> Water + trans-Oct-2-enoyl-CoA  (cytosol)
   Genes: Bacillus_licheniformis_HRBL_15TDI7__.RAST.CDS.3264

134. 3-hydroxyacyl-CoA dehydrogenase (3-oxodecanoyl-CoA), EC 1.1.1.35
   3-Oxodecanoyl-CoA + proton + Nicotinamide adenine dinucleotide - reduced <=> (S)-3-Hydroxydecanoyl-CoA + Nicotinamide adenine dinucleotide  (cytosol)
   Genes: Bacillus_licheniformis_HRBL_15TDI7__.RAST.CDS.3735 and Bacillus_licheniformis_HRBL_15TDI7__.RAST.CDS.3735

135. 3-hydroxyacyl-CoA dehydratase (3-hydroxydecanoyl-CoA), EC 4.2.1.17
   (S)-3-Hydroxydecanoyl-CoA <=> trans-Dec-2-enoyl-CoA + Water  (cytosol)
   Genes: Bacillus_licheniformis_HRBL_15TDI7__.RAST.CDS.3264

136. 3-hydroxyacyl-CoA dehydrogenase (3-oxododecanoyl-CoA), EC 1.1.1.35
   3-Oxododecanoyl-CoA + proton + Nicotinamide adenine dinucleotide - reduced <=> (S)-3-Hydroxydodecanoyl-CoA + Nicotinamide adenine dinucleotide  (cytosol)
   Genes: Bacillus_licheniformis_HRBL_15TDI7__.RAST.CDS.3735 and Bacillus_licheniformis_HRBL_15TDI7__.RAST.CDS.3735

137. 3-hydroxyacyl-CoA dehydratase (3-hydroxydodecanoyl-CoA), EC 4.2.1.17
   (S)-3-Hydroxydodecanoyl-CoA <=> trans-Dodec-2-enoyl-CoA + Water  (cytosol)
   Genes: Bacillus_licheniformis_HRBL_15TDI7__.RAST.CDS.3264

138. 3-hydroxyacyl-CoA dehydrogenase (3-oxotetradecanoyl-CoA), EC 1.1.1.35
   3-Oxotetradecanoyl-CoA + proton + Nicotinamide adenine dinucleotide - reduced <=> (S)-3-Hydroxytetradecanoyl-CoA + Nicotinamide adenine dinucleotide  (cytosol)
   Genes: Bacillus_licheniformis_HRBL_15TDI7__.RAST.CDS.3735 and Bacillus_licheniformis_HRBL_15TDI7__.RAST.CDS.3735

139. 3-hydroxyacyl-CoA dehydratase (3-hydroxytetradecanoyl-CoA), EC 4.2.1.17
   (S)-3-Hydroxytetradecanoyl-CoA <=> Water + trans-Tetradec-2-enoyl-CoA  (cytosol)
   Genes: Bacillus_licheniformis_HRBL_15TDI7__.RAST.CDS.3264

140. 3-hydroxyacyl-CoA dehydrogenase (3-oxohexadecanoyl-CoA), EC 1.1.1.35
   3-oxopalmitoyl-CoA(4-) + proton + Nicotinamide adenine dinucleotide - reduced <=> (S)-3-Hydroxyhexadecanoyl-CoA + Nicotinamide adenine dinucleotide  (cytosol)
   Genes: Bacillus_licheniformis_HRBL_15TDI7__.RAST.CDS.3735 and Bacillus_licheniformis_HRBL_15TDI7__.RAST.CDS.3735

141. 3-hydroxyacyl-CoA dehydratase (3-hydroxyhexadecanoyl-CoA), EC 4.2.1.17
   (S)-3-Hydroxyhexadecanoyl-CoA <=> Water + trans-Hexadec-2-enoyl-CoA  (cytosol)
   Genes: Bacillus_licheniformis_HRBL_15TDI7__.RAST.CDS.3264

142. 3-hydroxyadipyl-CoA dehydrogenase (NADH), EC 1.1.1.35
   (3S)-3-Hydroxyadipyl-CoA + Nicotinamide adenine dinucleotide => proton + Nicotinamide adenine dinucleotide - reduced + 3-Oxoadipyl-CoA  (cytosol)
   Genes: Bacillus_licheniformis_HRBL_15TDI7__.RAST.CDS.3735 and Bacillus_licheniformis_HRBL_15TDI7__.RAST.CDS.3735

143. beta-ketoacyl-ACP synthase, EC 2.3.1.41
   Acetyl-ACP + proton + Malonyl-[acyl-carrier protein] => acyl carrier protein + Acetoacetyl-ACP + Carbon dioxide  (cytosol)
   Genes: Bacillus_licheniformis_HRBL_15TDI7__.RAST.CDS.1246 and Bacillus_licheniformis_HRBL_15TDI7__.RAST.CDS.1245

144. 3-oxoacyl-[acyl-carrier-protein] reductase (n-C4:0), EC 1.1.1.100
   Acetoacetyl-ACP + proton + Nicotinamide adenine dinucleotide phosphate - reduced <=> (3R)-3-Hydroxyacyl-[acyl-carrier protein] + Nicotinamide adenine dinucleotide phosphate  (cytosol)
   Genes: Bacillus_licheniformis_HRBL_15TDI7__.RAST.CDS.1755 or Bacillus_licheniformis_HRBL_15TDI7__.RAST.CDS.3349 or Bacillus_licheniformis_HRBL_15TDI7__.RAST.CDS.3769

Subsystem: Fatty acid synthesis